Monobactam biosynthesis - Salinispira pacifica
KEGG pathway slr00261
Organism: Salinispira pacifica (Prokaryotes > Bacteria > Spirochaetota > Salinispira)
Projected from a reference pathway through KEGG orthologs, so not all of it need apply to this organism.
Class: Metabolism > Biosynthesis of other secondary metabolites

Reactions
* L-Aspartate => 4-Phospho-L-aspartate. ATP + L-Aspartate <=> ADP + 4-Phospho-L-aspartate (R00480, EC 2.7.2.4). Catalysed by aspartate kinase: L21SP2_0924, L21SP2_2137; bifunctional aspartokinase / homoserine dehydrogenase 1: L21SP2_0072.
* Sulfate => Adenylyl sulfate. ATP + Sulfate <=> Diphosphate + Adenylyl sulfate (R00529, EC 2.7.7.4). Catalysed by bifunctional enzyme CysN/CysC: L21SP2_3192; sulfate adenylyltransferase subunit 2: L21SP2_3193.
* Pyruvate + L-Aspartate 4-semialdehyde => (2S,4S)-4-Hydroxy-2,3,4,5-tetrahydrodipicolinate. L-Aspartate 4-semialdehyde + Pyruvate <=> (2S,4S)-4-Hydroxy-2,3,4,5-tetrahydrodipicolinate + H2O (R10147, EC 4.3.3.7). Catalysed by 4-hydroxy-tetrahydrodipicolinate synthase: L21SP2_1125.
* (2S,4S)-4-Hydroxy-2,3,4,5-tetrahydrodipicolinate => 2,3,4,5-Tetrahydrodipicolinate. 2,3,4,5-Tetrahydrodipicolinate + NAD+ + H2O <=> (2S,4S)-4-Hydroxy-2,3,4,5-tetrahydrodipicolinate + NADH + H+ (R04198, EC 1.17.1.8). Catalysed by 4-hydroxy-tetrahydrodipicolinate reductase: L21SP2_1126.
* (2S,4S)-4-Hydroxy-2,3,4,5-tetrahydrodipicolinate => 2,3,4,5-Tetrahydrodipicolinate. 2,3,4,5-Tetrahydrodipicolinate + NADP+ + H2O <=> (2S,4S)-4-Hydroxy-2,3,4,5-tetrahydrodipicolinate + NADPH + H+ (R04199, EC 1.17.1.8). Catalysed by 4-hydroxy-tetrahydrodipicolinate reductase: L21SP2_1126.

Other genes on the map
* L21SP2_0925: Aspartate-semialdehyde dehydrogenase [K00133; EC 1.2.1.11]
